CDP-diacylglycerol biosynthesis in Sulfurivirga caldicuralii

Class: Phospholipid metabolism. Proteins placed by automatic annotation (unreviewed entries).

Sub-pathway: CDP-diacylglycerol from sn-glycerol 3-phosphate
Step 3 of 3: phosphatidate cytidylyltransferase (EC 2.7.7.41). Genes: SAMN05443662_0519 (A0A1N6E0G5)
  a 1,2-diacyl-sn-glycero-3-phosphate + CTP + H(+) = a CDP-1,2-diacyl-sn-glycerol + diphosphate [RHEA:16229]
